Organism: Bacteroides faecichinchillae. Proteins placed by automatic annotation (unreviewed entries).

Member: glycine hydroxymethyltransferase (EC 2.1.2.1). Genes: glyA (SAMN05444349_101243, A0A1M4SSY4)
  (6R)-5,10-methylene-5,6,7,8-tetrahydrofolate + glycine + H2O = (6S)-5,6,7,8-tetrahydrofolate + L-serine [RHEA:15481]
Member: methylenetetrahydrofolate reductase (NADH) (EC 1.5.1.54); methylenetetrahydrofolate reductase [NAD(P)H] (EC 1.5.1.20). Genes: SAMN05444349_103197 (A0A1M4ULA0)
  (6S)-5-methyl-5,6,7,8-tetrahydrofolate + NAD(+) = (6R)-5,10-methylene-5,6,7,8-tetrahydrofolate + NADH + H(+) [RHEA:19821]
Member: formate--tetrahydrofolate ligase (EC 6.3.4.3). Genes: fhs (SAMN05444349_101242, A0A1M4ST23)
  (6S)-5,6,7,8-tetrahydrofolate + formate + ATP = (6R)-10-formyltetrahydrofolate + ADP + phosphate [RHEA:20221]
Member: methenyltetrahydrofolate cyclohydrolase (EC 3.5.4.9); methylenetetrahydrofolate dehydrogenase (NADP(+)) (EC 1.5.1.5). Genes: folD (SAMN05444349_12936, A0A1M5DJU3)
  (6R)-5,10-methenyltetrahydrofolate + H2O = (6R)-10-formyltetrahydrofolate + H(+) [RHEA:23700]
  (6R)-5,10-methylene-5,6,7,8-tetrahydrofolate + NADP(+) = (6R)-5,10-methenyltetrahydrofolate + NADPH [RHEA:22812]

Pathway: tetrahydrofolate interconversion (one-carbon metabolism) in Bacteroides faecichinchillae.
